ecModel_batch_curated (Yeast-Species-GEMs, ec_Tetrapisispora_phaffii_GEM): Aminoacyl-tRNA biosynthesis
Organism: Tetrapisispora phaffii
40 reactions and 38 genes.

reaction | equation | compartment | EC | gene rule | PMID
arginyl-tRNA synthetase | ATP + L-arginine + tRNA(Arg) => AMP + Arg-tRNA(Arg) + diphosphate | cytoplasm | 6.1.1.19 | G8BTR1_TETPH | -
arginyl-tRNA synthetase | ATP + L-arginine + tRNA(Arg) => AMP + Arg-tRNA(Arg) + diphosphate | mitochondrion | 6.1.1.19 | G8BTR1_TETPH | -
Asparaginyl-tRNA synthetase | ATP + L-asparagine + tRNA(Asn) => AMP + Asn-tRNA(Asn) + diphosphate | cytoplasm | 6.1.1.22 | G8BN22_TETPH or G8BN23_TETPH | -
asparaginyl-tRNA synthetase, miotchondrial | ATP + L-asparagine + tRNA(Asn) => AMP + Asn-tRNA(Asn) + diphosphate | mitochondrion | 6.1.1.22 | G8C1M2_TETPH | -
Aspartyl-tRNA synthetase | ATP + L-aspartate + tRNA(Asp) => AMP + Asp-tRNA(Asp) + diphosphate | cytoplasm | 6.1.1.12 | G8BZK6_TETPH | -
Aspartyl-tRNA synthetase | ATP + L-aspartate + tRNA(Asp) => AMP + Asp-tRNA(Asp) + diphosphate | mitochondrion | 6.1.1.12 | G8BXP6_TETPH | -
cysteinyl-tRNA synthetase | ATP + L-cysteine + tRNA(Cys) => AMP + Cys-tRNA(Cys) + diphosphate | cytoplasm | 6.1.1.16 | G8BQ06_TETPH | -
glutaminyl-tRNA synthetase | ATP + L-glutamine + tRNA(Gln) => AMP + diphosphate + Gln-tRNA(Gln) | cytoplasm | 6.1.1.18 | G8BYD6_TETPH | -
glutamyl-tRNA synthetase | ATP + L-glutamate + tRNA(Glu) => AMP + diphosphate + Glu-tRNA(Glu) | cytoplasm | 6.1.1.17 | G8BP48_TETPH | -
glutamyl-tRNA synthetase | ATP + L-glutamate + tRNA(Glu) => AMP + diphosphate + Glu-tRNA(Glu) | mitochondrion | 6.1.1.17 | G8BZT8_TETPH | -
glycyl-tRNA synthetase | ATP + L-glycine + tRNA(Gly) => AMP + diphosphate + Gly-tRNA(Gly) | cytoplasm | 6.1.1.14 | G8BN42_TETPH | -
histidyl-tRNA synthetase | ATP + L-histidine + tRNA(His) => AMP + diphosphate + His-tRNA(His) | cytoplasm | 6.1.1.21 | G8BP91_TETPH | -
histidyl-tRNA synthetase | ATP + L-histidine + tRNA(His) => AMP + diphosphate + His-tRNA(His) | mitochondrion | 6.1.1.21 | G8BP91_TETPH | -
isoleucyl-tRNA synthetase | ATP + L-isoleucine + tRNA(Ile) => AMP + diphosphate + Ile-tRNA(Ile) | cytoplasm | 6.1.1.5 | G8BTE9_TETPH | -
isoleucyl-tRNA synthetase | ATP + L-isoleucine + tRNA(Ile) => AMP + diphosphate + Ile-tRNA(Ile) | mitochondrion | 6.1.1.5 | G8C011_TETPH | -
leucyl-tRNA synthetase | ATP + L-leucine + tRNA(Leu) => AMP + diphosphate + Leu-tRNA(Leu) | cytoplasm | 6.1.1.4 | G8BVR4_TETPH | -
leucyl-tRNA synthetase | ATP + L-leucine + tRNA(Leu) => AMP + diphosphate + Leu-tRNA(Leu) | mitochondrion | 6.1.1.4 | G8BPH2_TETPH | -
lysyl-tRNA synthetase | ATP + L-lysine + tRNA(Lys) => AMP + diphosphate + Lys-tRNA(Lys) | mitochondrion | 6.1.1.6 | G8BRS8_TETPH | -
methionyl-tRNA synthetase | ATP + L-methionine + tRNA(Met) => AMP + diphosphate + Met-tRNA(Met) | cytoplasm | 6.1.1.10 | G8BNZ1_TETPH | -
methionyl-tRNA synthetase | ATP + L-methionine + tRNA(Met) => AMP + diphosphate + Met-tRNA(Met) | mitochondrion | 6.1.1.10 | G8BY78_TETPH | -
methionyl-tRNA formyltransferase | 10-formyl-THF + Met-tRNA(Met) => fMet-tRNA(fMet) + H+ + THF | mitochondrion | 2.1.2.9 | G8BUW4_TETPH | -
phenylalanyl-tRNA synthetase | ATP + L-phenylalanine + tRNA(Phe) => AMP + diphosphate + Phe-tRNA(Phe) | cytoplasm | 6.1.1.20 | G8BS73_TETPH and G8BS58_TETPH | -
prolyl-tRNA synthetase | ATP + L-proline + tRNA(Pro) => AMP + diphosphate + H+ + Pro-tRNA(Pro) | cytoplasm | 6.1.1.15 | G8C1S0_TETPH | -
seryl-tRNA synthetase | ATP + L-serine + tRNA(Ser) => AMP + diphosphate + Ser-tRNA(Ser) | cytoplasm | 6.1.1.11 | G8BNK6_TETPH or G8BZ21_TETPH | -
threonyl-tRNA synthetase | ATP + L-threonine + tRNA(Thr) => AMP + diphosphate + Thr-tRNA(Thr) | cytoplasm | 6.1.1.3 | G8C258_TETPH | -
threonyl-tRNA synthetase | ATP + L-threonine + tRNA(Thr) => AMP + diphosphate + Thr-tRNA(Thr) | mitochondrion | 6.1.1.3 | G8BPC9_TETPH | -
tryptophanyl-tRNA synthetase | ATP + L-tryptophan + tRNA(Trp) => AMP + diphosphate + Trp-tRNA(Trp) | cytoplasm | 6.1.1.2 | G8C281_TETPH | -
tryptophanyl-tRNA synthetase | ATP + L-tryptophan + tRNA(Trp) => AMP + diphosphate + Trp-tRNA(Trp) | mitochondrion | 6.1.1.2 | G8BR11_TETPH | -
valyl-tRNA synthetase | ATP + L-valine + tRNA(Val) => AMP + diphosphate + Val-tRNA(Val) | cytoplasm | 6.1.1.9 | G8BT59_TETPH | -
valyl-tRNA synthetase | ATP + L-valine + tRNA(Val) => AMP + diphosphate + Val-tRNA(Val) | mitochondrion | 6.1.1.9 | G8BT59_TETPH | -
alanyl-tRNA synthetase (arm) | ATP + L-alanine + tRNA(Ala) => pmet_r_0157 | cytoplasm | - | G8BWM7_TETPH or G8C0Z7_TETPH | -
alanyl-tRNA synthetase (No1) | pmet_r_0157 + 0.00012626 prot_G8BWM7 => Ala-tRNA(Ala) + AMP + diphosphate | cytoplasm | - | G8BWM7_TETPH | -
alanyl-tRNA synthetase (No2) | pmet_r_0157 + 0.00012626 prot_G8C0Z7 => Ala-tRNA(Ala) + AMP + diphosphate | cytoplasm | - | G8C0Z7_TETPH | -
amidase (No1) | 4-guanidinobutanamide + H2O + 0.00023148 prot_G8BNZ4 => 4-guanidinobutanoic acid + ammonium | cytoplasm | - | G8BNZ4_TETPH | -
lysyl-tRNA synthetase (No1) | ATP + L-lysine + tRNA(Lys) + 6.0783e-06 prot_G8BNK0 => AMP + diphosphate + Lys-tRNA(Lys) | cytoplasm | - | G8BNK0_TETPH | -
phenylalanyl-tRNA synthetase (arm) | ATP + L-phenylalanine + tRNA(Phe) => pmet_r_0853 | mitochondrion | - | G8C0K6_TETPH or G8C0K5_TETPH | -
phenylalanyl-tRNA synthetase (No1) | pmet_r_0853 [mitochondrion] + 1.5964e-06 prot_G8C0K6 [cytoplasm] => AMP [mitochondrion] + diphosphate [mitochondrion] + Phe-tRNA(Phe) [mitochondrion] | several | - | G8C0K6_TETPH | -
phenylalanyl-tRNA synthetase (No2) | pmet_r_0853 [mitochondrion] + 1.5964e-06 prot_G8C0K5 [cytoplasm] => AMP [mitochondrion] + diphosphate [mitochondrion] + Phe-tRNA(Phe) [mitochondrion] | several | - | G8C0K5_TETPH | -
tyrosyl-tRNA synthetase (No1) | ATP + L-tyrosine + tRNA(Tyr) + 6.0386e-05 prot_G8C114 => AMP + diphosphate + Tyr-tRNA(Tyr) | cytoplasm | - | G8C114_TETPH | -
tyrosyl-tRNA synthetase (No1) | ATP [mitochondrion] + L-tyrosine [mitochondrion] + tRNA(Tyr) [mitochondrion] + 6.0386e-05 prot_G8BMT2 [cytoplasm] => AMP [mitochondrion] + diphosphate [mitochondrion] + Tyr-tRNA(Tyr) [mitochondrion] | several | - | G8BMT2_TETPH | -